Amino acid catabolism

Organism: Panicum hallii var. hallii ("HAL2")
Source: Plant Reactome R-PHH-5655124; GO: amino acid catabolic process (GO:0009063)

Inferred computationally, by protein orthology, from the curated rice pathway; names of forms and residue numbers follow that pathway's proteins.

Part of: Amino acid metabolism
Sub-pathways:
- Asparagine degradation I
- Glutamate degradation
- Lysine degradation I
- Lysine degradation II
- Phenylalanine degradation III
- Threonine degradation
- tyrosine degradation I
- Proline degradation
- Valine degradation
- Cysteine degradation

Genes (sub-pathways included) (61): GQ55_1G048800, GQ55_1G053200, GQ55_1G071700, GQ55_1G146300, GQ55_1G146500, GQ55_1G267300, GQ55_1G323800, GQ55_1G385200, GQ55_1G414800, GQ55_1G435500, GQ55_2G037000, GQ55_2G056000, GQ55_2G069200, GQ55_2G082500, GQ55_2G226100, GQ55_2G260800, GQ55_2G269100, GQ55_2G485300, GQ55_2G487500, GQ55_3G023000, GQ55_3G048600, GQ55_3G056500, GQ55_3G056600, GQ55_3G097200, GQ55_3G259000, GQ55_3G396300, GQ55_3G466900, GQ55_4G032200, GQ55_4G046300, GQ55_4G176800, GQ55_4G370200, GQ55_5G212800, GQ55_5G403300, GQ55_5G403400, GQ55_6G064400, GQ55_6G221300, GQ55_7G116800, GQ55_7G116900, GQ55_7G119500, GQ55_7G158800, GQ55_7G198800, GQ55_7G211600, GQ55_7G211800, GQ55_7G211900, GQ55_7G235600, GQ55_7G282100, GQ55_7G310000, GQ55_7G335800, GQ55_8G024500, GQ55_8G067900, GQ55_8G107200, GQ55_8G203400, GQ55_8G242200, GQ55_9G107400, GQ55_9G167400, GQ55_9G167500, GQ55_9G406800, GQ55_9G407900, GQ55_9G511400, GQ55_9G549500, GQ55_9G554800